Organism: Glycine max
Source: MapMan bin assignment (MapMan store resource 533)

Genes assigned to this bin (4):
LOC100796317 glyma.u011900 glyma.u012000 LOC100796851

MapMan bin: Protein biosynthesis > ribosome biogenesis > large ribosomal subunit (LSU) > LSU processome > 60S ribosomal subunit cytoplasmic maturation > maturation factor (REIL)
Identifier: 17.1.2.2.3.2
Parent bin: Protein biosynthesis > ribosome biogenesis > large ribosomal subunit (LSU) > LSU processome > 60S ribosomal subunit cytoplasmic maturation
